# Ap3m1
Organism: Mus musculus (translated from human by orthology)
Evidence: text mining, prediction, high-throughput screens or automatic expansion of pathway diagrams; not curated as such by hand
Identifier: Q9JKC8
Protein name: AP-3 complex subunit mu-1

Text-mined or predicted regulation:
Transcription factors without a cited paper, each regulates transcription of Ap3m1: Ctcf [ARACNe-GTEx, PAZAR, DoRothEA confidence D]; Ets1, Znf263 [PAZAR, DoRothEA confidence D]; Glyr1 [ReMap, DoRothEA confidence D]; Tcf4 [ENCODE-proximal]